Organism: Mycolicibacterium celeriflavum. Proteins placed by automatic annotation (unreviewed entries).

Sub-pathway: ppGpp from GTP
Step 1 of 2: GTP diphosphokinase (EC 2.7.6.5). Genes: relA (MCEL_12370, A0A1X0BX86)
  GTP + ATP = guanosine 3'-diphosphate 5'-triphosphate + AMP [RHEA:22088]

Pathway: ppGpp biosynthesis (purine metabolism) in Mycolicibacterium celeriflavum.
